2-deoxy-D-ribose 1-phosphate degradation in Mycobacterium lepromatosis

Class: Carbohydrate degradation. Proteins placed by automatic annotation (unreviewed entries).

Sub-pathway: D-glyceraldehyde 3-phosphate and acetaldehyde from 2-deoxy-alpha-D-ribose 1-phosphate
Step 2 of 2: deoxyribose-phosphate aldolase (EC 4.1.2.4). Genes: deoC (MLPM_2451, A0A0F4EPU7)
  2-deoxy-D-ribose 5-phosphate = D-glyceraldehyde 3-phosphate + acetaldehyde [RHEA:12821]
